A KEGG organism pathway
Organism: Avibacterium paragallinarum (Prokaryotes > Bacteria > other Gammaproteobacteria > Avibacterium)
The steps and any description are KEGG's general ones. This genome's genes are matched to them by orthology.

Reaction sequence 1:
Step 1: Malonyl-[acyl-carrier protein] => Malonyl-[acp] methyl ester. S-Adenosyl-L-methionine + Malonyl-[acyl-carrier protein] <=> S-Adenosyl-L-homocysteine + Malonyl-[acp] methyl ester (R09543, EC 2.1.1.197). Catalysed by malonyl-CoA O-methyltransferase: bioC (EIA51_03130).
Step 2: Malonyl-[acp] methyl ester => 3-Ketoglutaryl-[acp] methyl ester. Malonyl-[acp] methyl ester + Malonyl-[acyl-carrier protein] <=> 3-Ketoglutaryl-[acp] methyl ester + CO2 + Acyl-carrier protein (R10115, EC 2.3.1.41). Catalysed by 3-oxoacyl-[acyl-carrier-protein] synthase I: EIA51_04415.
Step 3: 3-Ketoglutaryl-[acp] methyl ester => 3-Hydroxyglutaryl-[acp] methyl ester. 3-Ketoglutaryl-[acp] methyl ester + NADPH + H+ <=> 3-Hydroxyglutaryl-[acp] methyl ester + NADP+ (R10116, EC 1.1.1.100). Catalysed by 3-oxoacyl-[acyl-carrier protein] reductase: fabG (EIA51_03095).
Step 4: 3-Hydroxyglutaryl-[acp] methyl ester => Enoylglutaryl-[acp] methyl ester. 3-Hydroxyglutaryl-[acp] methyl ester <=> Enoylglutaryl-[acp] methyl ester + H2O (R10117, EC 4.2.1.59). Catalysed by 3-hydroxyacyl-[acyl-carrier-protein] dehydratase: fabZ (EIA51_08680).
Step 5: Enoylglutaryl-[acp] methyl ester => Glutaryl-[acp] methyl ester. Enoylglutaryl-[acp] methyl ester + NADPH + H+ <=> Glutaryl-[acp] methyl ester + NADP+ (R10118, EC 1.3.1.10). Catalysed by enoyl-[acyl-carrier protein] reductase I: EIA51_04925.
Step 6: Glutaryl-[acp] methyl ester => 3-Ketopimeloyl-[acp] methyl ester. Glutaryl-[acp] methyl ester + Malonyl-[acyl-carrier protein] <=> 3-Ketopimeloyl-[acp] methyl ester + CO2 + Acyl-carrier protein (R10119, EC 2.3.1.41). Catalysed by 3-oxoacyl-[acyl-carrier-protein] synthase I: EIA51_04415.
Step 7: 3-Ketopimeloyl-[acp] methyl ester => 3-Hydroxypimeloyl-[acp] methyl ester. 3-Ketopimeloyl-[acp] methyl ester + NADPH + H+ <=> 3-Hydroxypimeloyl-[acp] methyl ester + NADP+ (R10120, EC 1.1.1.100). Catalysed by 3-oxoacyl-[acyl-carrier protein] reductase: fabG.
Step 8: 3-Hydroxypimeloyl-[acp] methyl ester => Enoylpimeloyl-[acp] methyl ester. 3-Hydroxypimeloyl-[acp] methyl ester <=> Enoylpimeloyl-[acp] methyl ester + H2O (R10121, EC 4.2.1.59). Catalysed by 3-hydroxyacyl-[acyl-carrier-protein] dehydratase: fabZ.
Step 9: Enoylpimeloyl-[acp] methyl ester => Pimeloyl-[acyl-carrier protein] methyl ester. Enoylpimeloyl-[acp] methyl ester + NADPH + H+ <=> Pimeloyl-[acyl-carrier protein] methyl ester + NADP+ (R10122, EC 1.3.1.10). Catalysed by enoyl-[acyl-carrier protein] reductase I: EIA51_04925.
Step 10: Pimeloyl-[acyl-carrier protein] methyl ester => Pimeloyl-[acyl-carrier protein]. Pimeloyl-[acyl-carrier protein] methyl ester + H2O <=> Pimeloyl-[acyl-carrier protein] + Methanol (R09725, EC 3.1.1.85). Catalysed by pimeloyl-[acyl-carrier protein] methyl ester esterase: EIA51_03135.

Reaction sequence 2:
Step 1: Pimeloyl-[acyl-carrier protein] => 8-Amino-7-oxononanoate. Pimeloyl-[acyl-carrier protein] + L-Alanine <=> 8-Amino-7-oxononanoate + Acyl-carrier protein + CO2 (R10124, EC 2.3.1.47). Catalysed by 8-amino-7-oxononanoate synthase: bioF (EIA51_03140).
Step 2: New starting compound: Pimeloyl-CoA => 8-Amino-7-oxononanoate. Pimeloyl-CoA + L-Alanine <=> 8-Amino-7-oxononanoate + CoA + CO2 (R03210, EC 2.3.1.47). Catalysed by 8-amino-7-oxononanoate synthase: bioF.
Step 3: 8-Amino-7-oxononanoate => 7,8-Diaminononanoate. S-Adenosyl-L-methionine + 8-Amino-7-oxononanoate <=> S-Adenosyl-4-methylthio-2-oxobutanoate + 7,8-Diaminononanoate (R03231, EC 2.6.1.62). Catalysed by adenosylmethionine---8-amino-7-oxononanoate aminotransferase: EIA51_03145.
Step 4: 7,8-Diaminononanoate => Dethiobiotin. ATP + 7,8-Diaminononanoate + CO2 <=> ADP + Orthophosphate + Dethiobiotin (R03182, EC 6.3.3.3). Catalysed by dethiobiotin synthetase: bioD (EIA51_03125).
Step 5: Dethiobiotin => Biotin. Dethiobiotin + Sulfur donor + 2 S-Adenosyl-L-methionine + 2 e- + 2 H+ <=> Biotin + 2 L-Methionine + 2 5'-Deoxyadenosine (R01078, EC 2.8.1.6). Catalysed by biotin synthase: bioB (EIA51_07175).

Further reactions:
8-Amino-7-(carboxyamino)nonanoate => Dethiobiotin. 8-Amino-7-(carboxyamino)nonanoate + ATP <=> Dethiobiotin + ADP + Orthophosphate (R12934, EC 6.3.3.3). Catalysed by dethiobiotin synthetase: bioD.
Biotin => Biotinyl-5'-AMP. ATP + Biotin <=> Diphosphate + Biotinyl-5'-AMP (R01074, EC 6.3.4.15). Catalysed by BirA family transcriptional regulator, biotin operon repressor / biotin---[acetyl-CoA-carboxylase] ligase: EIA51_07505.
Biotinyl-5'-AMP => Holo-[carboxylase]. Biotinyl-5'-AMP + Apo-[carboxylase] <=> AMP + Holo-[carboxylase] (R05145, EC 6.3.4.15). Catalysed by BirA family transcriptional regulator, biotin operon repressor / biotin---[acetyl-CoA-carboxylase] ligase: EIA51_07505.

The pathway described above: Biotin metabolism - Avibacterium paragallinarum
KEGG pathway apag00780
Class: Metabolism > Metabolism of cofactors and vitamins

Biotin (vitamin H or vitamin B7) is the essential cofactor of biotin-dependent carboxylases, such as pyruvate carboxylase and acetyl-CoA carboxylase. Mammals cannot synthesize biotin, while in bacteria, fungi, and plants it is synthesized from pimelate thioester through different pathways. In E. coli and many organisms, pimelate thioester is derived from malonyl-ACP. The pathway starts with the methylation to malonyl-ACP methyl ester, followed by the fatty acid chain elongation cycle to form pimeloyl-ACP methyl ester, which is then demethylated to form pimeloyl-ACP. Pimeloyl-ACP is converted to biotin through the final four steps in the biotin bicyclic ring assembly, which are conserved among biotin-producing organisms. In B. subtilis, biotin is derived from pimeloyl-ACP formed by oxidative cleavage of long-chain acyl-ACPs. Some bacteria synthesize biotin from pimeloyl-CoA derived from pimelate. Biotin is covalently attached to biotin-dependent carboxylase by biotin protein ligase, also known as holocarboxylase synthase in mammals, to form an active holocarboxylase. After degradation of the biotinylated carboxylase into biocytin, it is further degraded by biotinidase to release free biotin, which is recycled in holocarboxylase synthesis. Biotin is catabolized by beta-oxidation of the valeric acid side chain or oxidation of sulfur in the heterocyclic ring.

Modules complete in this genome:
Biotin biosynthesis, pimeloyl-ACP/CoA => biotin (M00123)
Pimeloyl-ACP biosynthesis, BioC-BioH pathway, malonyl-ACP => pimeloyl-ACP (M00572)
